AMP biosynthesis via salvage pathway in Leucosporidium creatinivorum

Class: Purine metabolism. Proteins placed by automatic annotation (unreviewed entries).

Sub-pathway: AMP from adenine
Step 1 of 1: adenine phosphoribosyltransferase (EC 2.4.2.7). Genes: BCR35DRAFT_305240 (A0A1Y2F2H5)
  AMP + diphosphate = 5-phospho-alpha-D-ribose 1-diphosphate + adenine [RHEA:16609]

Sub-pathway: AMP from adenosine
Step 1 of 1: adenosine kinase (EC 2.7.1.20). Genes: BCR35DRAFT_323302 (A0A1Y2G3G2)
  adenosine + ATP = AMP + ADP + H(+) [RHEA:20824]
